Vesicle trafficking > Golgi-ER retrograde trafficking > vesicle tethering > COG tethering complex
Oryza sativa ssp. japonica, MapMan bin assignment (PLAZA 5.0)

Identifier: 22.2.3.1
Parent bin: Vesicle trafficking > Golgi-ER retrograde trafficking > vesicle tethering
Child terms with annotated genes: Vesicle trafficking > Golgi-ER retrograde trafficking > vesicle tethering > COG tethering complex > component COG1 (1); Vesicle trafficking > Golgi-ER retrograde trafficking > vesicle tethering > COG tethering complex > component COG2 (1); Vesicle trafficking > Golgi-ER retrograde trafficking > vesicle tethering > COG tethering complex > component COG3 (1); Vesicle trafficking > Golgi-ER retrograde trafficking > vesicle tethering > COG tethering complex > component COG4 (1); Vesicle trafficking > Golgi-ER retrograde trafficking > vesicle tethering > COG tethering complex > component COG7 (1); Vesicle trafficking > Golgi-ER retrograde trafficking > vesicle tethering > COG tethering complex > component COG8 (1)

Vesicle trafficking > Golgi-ER retrograde trafficking > vesicle tethering > COG tethering complex > component COG1 (1):
LOC4327897

Vesicle trafficking > Golgi-ER retrograde trafficking > vesicle tethering > COG tethering complex > component COG2 (1):
LOC4334786

Vesicle trafficking > Golgi-ER retrograde trafficking > vesicle tethering > COG tethering complex > component COG3 (1):
LOC4345726

Vesicle trafficking > Golgi-ER retrograde trafficking > vesicle tethering > COG tethering complex > component COG4 (1):
LOC9267023

Vesicle trafficking > Golgi-ER retrograde trafficking > vesicle tethering > COG tethering complex > component COG7 (1):
- LOC4341798 (conserved oligomeric Golgi complex subunit 7)

Vesicle trafficking > Golgi-ER retrograde trafficking > vesicle tethering > COG tethering complex > component COG8 (1):
LOC4352423
